UDP-alpha-D-glucuronate biosynthesis in Austwickia chelonae NBRC 105200

Class: Nucleotide-sugar biosynthesis. Proteins placed by automatic annotation (unreviewed entries).

Sub-pathway: UDP-alpha-D-glucuronate from UDP-alpha-D-glucose
Step 1 of 1: UDP-glucose 6-dehydrogenase (EC 1.1.1.22). Genes: ugd (AUCHE_17_00130, K6V990)
  UDP-alpha-D-glucose + 2 NAD(+) + H2O = UDP-alpha-D-glucuronate + 2 NADH + 3 H(+) [RHEA:23596]
